Pentose phosphate pathway in Coxiella burnetii Dugway 5J108-111

Genome GCF_000017105.1 (Gammaproteobacteria); 4 of 8 orthologous groups present.

- Rpe, Ribulose-5-phosphate 3-epimerase (COG0036; EC 5.1.3.1): CBUD_RS00515 (WP_010958506.1, 231 aa)
- RpiA, Ribose 5-phosphate isomerase A (COG0120; EC 5.3.1.6): CBUD_RS00735 (WP_005770348.1, 220 aa)
- TktA, Transketolase (COG0021; EC 2.2.1.1): CBUD_RS01125 (WP_011996477.1, 673 aa)
- TalB, Transaldolase (COG0176; EC 2.2.1.2): CBUD_RS03465 (WP_010957730.1, 247 aa)
Not found in this genome: Zwf (COG0364), Pgl (COG0363), Gnd (COG0362), RpiB (COG0698)
